Flp/Tad pili in Salinisphaera LB1

Genome GCF_003177035.1 (Gammaproteobacteria); 1 of 12 orthologous groups present.

- TadD, Flp/Tad pilus assembly pilotin TadD, contains TPR repeats (COG5010): SALB1_RS01460 (WP_109992236.1, 569 aa), SALB1_RS12785 (WP_158590736.1, 250 aa)
Not found in this genome: CpaA (COG4960), CpaB (COG3745), CpaC (COG4964), CpaE (COG4963), CpaF (COG4962), Flp (COG3847), RcpB (COG6008), TadB (COG4965), TadC (COG2064), TadE (COG4961), TadF (COG6007)
